Pathway: Tryptophan metabolism - Parasedimentitalea marina
KEGG pathway sedi00380
Organism: Parasedimentitalea marina (Prokaryotes > Bacteria > Alphaproteobacteria > Parasedimentitalea)
Projected from a reference pathway through KEGG orthologs, so not all of it need apply to this organism.
Class: Metabolism > Amino acid metabolism

Reactions:
L-Tryptophan => L-Formylkynurenine. L-Tryptophan + Oxygen <=> L-Formylkynurenine (R00678, EC 1.13.11.11). Catalysed by tryptophan 2,3-dioxygenase: kynA (EBB79_06410).
3-Hydroxy-L-kynurenine => 3-Hydroxyanthranilate. 3-Hydroxy-L-kynurenine + H2O <=> 3-Hydroxyanthranilate + L-Alanine (R02668, EC 3.7.1.3). Catalysed by kynureninase: kynU (EBB79_06420).
5-Hydroxy-L-tryptophan => Serotonin. 5-Hydroxy-L-tryptophan <=> Serotonin + CO2 (R02701, EC 4.1.1.28). Catalysed by aromatic-L-amino-acid/L-tryptophan decarboxylase: EBB79_00445, EBB79_13735.
L-Tryptophan => Tryptamine. L-Tryptophan <=> Tryptamine + CO2 (R00685, EC 4.1.1.105, 4.1.1.28). Catalysed by aromatic-L-amino-acid/L-tryptophan decarboxylase: EBB79_00445, EBB79_13735.
3-Hydroxyanthranilate => Cinnavalininate. 2 3-Hydroxyanthranilate + 4 Oxygen <=> Cinnavalininate + 2 Superoxide + 2 Hydrogen peroxide + 2 H+ (R02670, EC 1.11.1.21). Catalysed by catalase-peroxidase: katG (EBB79_14550).
Indole-3-acetaldehyde => Indole-3-acetate. Indole-3-acetaldehyde + NAD+ + H2O <=> Indole-3-acetate + NADH + H+ (R02678, EC 1.2.1.3). Catalysed by aldehyde dehydrogenase (NAD+): EBB79_00065, EBB79_11210, EBB79_19250, EBB79_19385.
(Indol-3-yl)acetamide => Indole-3-acetate. (Indol-3-yl)acetamide + H2O <=> Indole-3-acetate + Ammonia (R03096, EC 3.5.1.4). Catalysed by amidase: EBB79_13355.
3-Indoleacetonitrile => (Indol-3-yl)acetamide. (Indol-3-yl)acetamide <=> 3-Indoleacetonitrile + H2O (R04020, EC 4.2.1.84). Catalysed by nitrile hydratase subunit alpha: nthA (EBB79_15465); nitrile hydratase subunit beta: nthB (EBB79_15460).
L-Formylkynurenine => Formylanthranilate. L-Formylkynurenine + H2O <=> Formylanthranilate + L-Alanine (R03936, EC 3.7.1.3). Catalysed by kynureninase: kynU.
L-Kynurenine => Anthranilate. L-Kynurenine + H2O <=> Anthranilate + L-Alanine (R00987, EC 3.7.1.3). Catalysed by kynureninase: kynU.
3-Hydroxykynurenamine => 4,8-Dihydroxyquinoline. 3-Hydroxykynurenamine + Oxygen <=> 4,8-Dihydroxyquinoline + Ammonia + Hydrogen peroxide (R04907, EC 1.4.3.4). Catalysed by monoamine oxidase: EBB79_02775.
2-Oxoadipate => Glutaryl-CoA. 2-Oxoadipate + CoA + NAD+ <=> Glutaryl-CoA + CO2 + NADH + H+ (R01933, EC 1.2.1.-). Catalysed by dihydrolipoyl dehydrogenase: lpdA (EBB79_02185), lpdA (EBB79_12040), lpdA (EBB79_23925); 2-oxoglutarate dehydrogenase E2 component (dihydrolipoamide succinyltransferase): odhB (EBB79_02200).
Glutaryl-CoA => Crotonoyl-CoA. Glutaryl-CoA + Electron-transferring flavoprotein <=> Crotonoyl-CoA + Reduced electron-transferring flavoprotein + CO2 (R02488, EC 1.3.8.6). Catalysed by glutaryl-CoA dehydrogenase: EBB79_10590.
Crotonoyl-CoA => (S)-3-Hydroxybutanoyl-CoA. (S)-3-Hydroxybutanoyl-CoA <=> Crotonoyl-CoA + H2O (R03026, EC 4.2.1.17). Catalysed by 3-hydroxyacyl-CoA dehydrogenase / enoyl-CoA hydratase / 3-hydroxybutyryl-CoA epimerase: EBB79_07425.
(S)-3-Hydroxybutanoyl-CoA => Acetoacetyl-CoA. (S)-3-Hydroxybutanoyl-CoA + NAD+ <=> Acetoacetyl-CoA + NADH + H+ (R01975, EC 1.1.1.35). Catalysed by 3-hydroxyacyl-CoA dehydrogenase / enoyl-CoA hydratase / 3-hydroxybutyryl-CoA epimerase: EBB79_07425.
Acetoacetyl-CoA => Acetyl-CoA. 2 Acetyl-CoA <=> CoA + Acetoacetyl-CoA (R00238, EC 2.3.1.9). Catalysed by acetyl-CoA C-acetyltransferase: EBB79_02100, EBB79_07435, EBB79_19455, EBB79_21540, EBB79_22930.
5-Hydroxykynurenine => 5-Hydroxykynurenamine. 5-Hydroxykynurenamine + CO2 <=> 5-Hydroxykynurenine (R04909, EC 4.1.1.28). Catalysed by aromatic-L-amino-acid/L-tryptophan decarboxylase: EBB79_00445, EBB79_13735.
5-Hydroxykynurenamine => 4,6-Dihydroxyquinoline. 5-Hydroxykynurenamine + H2O + Oxygen <=> 4,6-Dihydroxyquinoline + Ammonia + Hydrogen peroxide + H2O (R04908, EC 1.4.3.4). Catalysed by monoamine oxidase: EBB79_02775.
Serotonin => 5-Hydroxyindoleacetaldehyde. Serotonin + H2O + Oxygen <=> 5-Hydroxyindoleacetaldehyde + Ammonia + Hydrogen peroxide (R02908, EC 1.4.3.4). Catalysed by monoamine oxidase: EBB79_02775.
5-Hydroxyindoleacetaldehyde => 5-Hydroxyindoleacetate. 5-Hydroxyindoleacetaldehyde + NAD+ + H2O <=> 5-Hydroxyindoleacetate + H+ + NADH (R04903, EC 1.2.1.3). Catalysed by aldehyde dehydrogenase (NAD+): EBB79_00065, EBB79_11210, EBB79_19250, EBB79_19385.
Tryptamine => Indole-3-acetaldehyde. Tryptamine + H2O + Oxygen <=> Indole-3-acetaldehyde + Ammonia + Hydrogen peroxide (R02173, EC 1.4.3.4). Catalysed by monoamine oxidase: EBB79_02775.
